One subsystem of 9597 (GEMsforTrophicLevels), a genome-scale metabolic model of Pan paniscus: 40 reactions and 39 genes.

1. HMR_3822, EC 1.5.1.12
   1-pyrroline-5-carboxylate + 2 H2O + NAD+ => glutamate + H+ + NADH  (mitochondria)
   Genes: ALDH4A1

2. HMR_3802, EC 1.4.1.3
   AKG + 2 H+ + NADH + NH3 <=> glutamate + H2O + NAD+  (mitochondria)
   Genes: ENSPPAG00000027054
   Evidence: PMID 11254391, 3377777

3. HMR_3804, EC 1.4.1.3
   AKG + 2 H+ + NADPH + NH3 <=> glutamate + H2O + NADP+  (mitochondria)
   Genes: ENSPPAG00000027054
   Evidence: PMID 11254391, 3377777

4. HMR_3827, EC 2.6.1.1
   AKG + aspartate <=> glutamate + OAA  (mitochondria)
   Genes: GOT2
   Evidence: PMID 3207426, 7499788, 7719646

5. HMR_4109, EC 2.6.1.2
   AKG + alanine <=> glutamate + pyruvate  (mitochondria)
   Genes: GPT2
   Evidence: PMID 15663181, 2088925, 454616

6. HMR_4693, EC 2.6.1.19
   4-aminobutyrate + AKG <=> glutamate + succinate semialdehyde  (mitochondria)
   Genes: ABAT

7. HMR_4287, EC 1.2.1.16
   H2O + NADP+ + succinate semialdehyde => 2 H+ + NADPH + succinate  (mitochondria)
   Genes: LDHA
   Evidence: PMID 4066712, 7814412

8. HMR_4285, EC 1.2.1.24, 1.2.1.16
   H2O + NAD+ + succinate semialdehyde => 2 H+ + NADH + succinate  (mitochondria)
   Genes: KIAA0319 or ALDH5A1
   Evidence: PMID 3190233, 656447, 7616245, 7814412

9. Formation of 4-Hydroxy-Butyrate, EC 2.3.1.9
   H+ + NADH + succinate semialdehyde => NAD+ + 4-Hydroxy-Butyrate  (mitochondria)
   Evidence: PMID 9553943, 3126356

10. HMR_4197, EC 2.6.1.15, 2.6.1.63
   glutamine + pyruvate => 2-oxoglutaramate + alanine  (mitochondria)
   Genes: KYAT3 or AADAT
   Evidence: PMID 12850267, 1296212, 3003500, 4762917, 4797019, 4822504, 5059882

11. HMR_4115, EC 3.5.1.3
   2-oxoglutaramate + H2O => AKG + H+ + NH3  (mitochondria)
   Genes: NIT2
   Evidence: PMID 3003502, 319948, 4436326, 5114531, 894284

12. HMR_3865, EC 2.6.1.1, 2.6.1.7
   3-sulfinoalanine + AKG + H+ => 3-sulfinylpyruvic acid + glutamate  (mitochondria)
   Genes: GOT2

13. HMR_6780, EC 2.6.1.5, 2.6.1.57, 2.6.1.1
   AKG + tyrosine => 4-hydroxyphenylpyruvate + glutamate  (mitochondria)
   Genes: TAT or GOT2

14. HMR_3870, EC 1.8.1.7
   GSSG + H+ + NADPH => 2 GSH + NADP+  (mitochondria)
   Genes: GSR
   Evidence: PMID 10708558, 10781871, 1154381, 12821209, 237922, 3003504, 31912, 4380255, 6170346, 8981046, 9621574

15. HMR_3873, EC 6.3.4.16
   2 ATP + CO2 + H2O + NH3 => 2 ADP + carbamoyl-phosphate + 2 H+ + Pi  (mitochondria)
   Genes: CPS1
   Evidence: PMID 15897806, 175068, 2893372, 3886433, 4347313, 7248316

16. HMR_8654, EC 6.3.4.16
   2 ATP + HCO3- + NH3 => 2 ADP + carbamoyl-phosphate + H+ + Pi  (mitochondria)
   Genes: CPS1

17. HMR_3892, EC 3.5.1.2, 3.5.1.38
   glutamine + H2O => glutamate + H+ + NH3  (mitochondria)
   Genes: GLS
   Evidence: PMID 11015561, 11130979, 17267261, 6704422

18. HMR_4118, EC 1.8.1.7
   GSSG + H+ + NADPH => 2 GSH + NADP+  (cytosol)
   Genes: GSR
   Evidence: PMID 10708558, 10781871, 1154381, 12821209, 237922, 3003504, 31912, 4380255, 6170346, 8981046, 9621574

19. HMR_6972, EC 2.3.2.4
   5-oxoproline + GSH <=> gamma-glutamylglutathione  (cytosol)
   Genes: GGCT or GGACT
   Evidence: PMID 2570694, 6150932

20. HMR_6968, EC 2.3.1.1
   CoA + H+ + N-acetyl-L-asparagine <=> acetyl-CoA + asparagine  (mitochondria)
   Genes: NAGS
   Evidence: PMID 12594532, 12459178

21. HMR_8626
   acetyl-CoA + aspartate => CoA + H+ + N-acetyl-L-aspartate  (mitochondria)
   Genes: ASPNAT

22. HMR_3862, EC 3.4.19.5
   asparagine + H2O => aspartate + H+ + NH3  (mitochondria)
   Genes: ASPG or ASRGL1

23. HMR_6969, EC 3.5.1.15
   H2O + N-acetyl-L-asparagine <=> acetate + asparagine  (cytosol)
   Genes: ACY3 or ASPA
   Evidence: PMID 10837925, 8252036

24. HMR_4172, EC 3.5.1.1, 3.5.1.38
   asparagine + H2O => aspartate + H+ + NH3  (cytosol)
   Genes: ASPG or ASRGL1
   Evidence: PMID 4311065, 4894450

25. HMR_3811, EC 6.3.4.5
   aspartate + ATP + citrulline => AMP + argininosuccinate + H+ + PPi  (cytosol)
   Genes: ASS1
   Evidence: PMID 12055339, 518841, 6194510, 650761, 652976, 7776957

26. HMR_3813, EC 4.3.2.1
   arginine + fumarate <=> argininosuccinate  (cytosol)
   Genes: CRCP or ASL
   Evidence: PMID 11092456, 12055339

27. HMR_3829, EC 2.6.1.1
   AKG + aspartate <=> glutamate + OAA  (cytosol)
   Genes: GOT1L1 or GOT1
   Evidence: PMID 3207426, 7499788, 7719646

28. HMR_3890, EC 6.3.1.2
   ATP + glutamate + NH3 => ADP + glutamine + Pi  (cytosol)
   Genes: LGSN or GLUL
   Evidence: PMID 11080211, 1356223, 14583610, 16213501, 7595668, 8838581, 9053810

29. HMR_9802, EC 3.5.1.2, 3.5.1.38
   glutamine + H2O => glutamate + H+ + NH3  (cytosol)
   Genes: GLS2
   Evidence: PMID 11015561, 11130979, 17267261, 6704422

30. HMR_3899, EC 2.6.1.2
   AKG + alanine <=> glutamate + pyruvate  (cytosol)
   Genes: GPT
   Evidence: PMID 15663181, 2088925, 454616

31. HMR_4690, EC 4.1.1.15
   glutamate + H+ => 4-aminobutyrate + CO2  (cytosol)
   Genes: GAD2 or GAD1

32. HMR_6970, EC 2.6.1.2
   (S)-2-aminobutanoate + AKG <=> 2-oxobutyrate + glutamate  (cytosol)
   Genes: GPT
   Evidence: PMID 6820415

33. HMR_4196, EC 2.6.1.15, 2.6.1.63
   glutamine + pyruvate => 2-oxoglutaramate + alanine  (cytosol)
   Genes: KYAT1
   Evidence: PMID 12850267, 1296212, 3003500, 4762917, 4797019, 4822504, 5059882

34. HMR_4114, EC 3.5.1.3
   2-oxoglutaramate + H2O => AKG + H+ + NH3  (cytosol)
   Genes: NIT2
   Evidence: PMID 3003502, 319948, 4436326, 5114531, 894284

35. HMR_7642
   D-alanine <=> alanine  (cytosol)
   Genes: PLPBP

36. HMR_3903, EC 6.3.5.4
   aspartate + ATP + glutamine + H2O => AMP + asparagine + glutamate + H+ + PPi  (cytosol)
   Genes: ASNS
   Evidence: PMID 4216348

37. HMR_3831, EC 4.3.1.1
   aspartate => fumarate + H+ + NH3  (cytosol)
   Genes: FH

38. HMR_6971, EC 2.3.2.4
   (S)-2-aminobutanoate + 5-oxoproline <=> gamma-L-glutamyl-L-alpha-aminobutyrate  (cytosol)
   Genes: GGCT or GGACT
   Evidence: PMID 2570694, 6150932

39. HMR_7641, EC 1.4.3.1
   D-aspartate + H2O + O2 => H+ + H2O2 + NH3 + OAA  (peroxisome)
   Genes: DDO

40. HMR_8628, EC 3.5.1.15
   H2O + N-acetyl-L-aspartate => acetate + aspartate  (cytosol)
   Genes: ACY3 or ASPA

Subsystem: Alanine, aspartate and glutamate metabolism